MapMan bin: Cytoskeleton organisation > actin and tubulin folding > CCT chaperonin folding complex
Species: Cenchrus purpureus
Database: MapMan bin assignment (PLAZA 5.0)
Identifier: 20.3.1
Parent bin: Cytoskeleton organisation > actin and tubulin folding
Child terms with annotated genes: Cytoskeleton organisation > actin and tubulin folding > CCT chaperonin folding complex > subunit alpha (CCT1) (4); Cytoskeleton organisation > actin and tubulin folding > CCT chaperonin folding complex > subunit beta (CCT2) (2); Cytoskeleton organisation > actin and tubulin folding > CCT chaperonin folding complex > subunit gamma (CCT3) (2); Cytoskeleton organisation > actin and tubulin folding > CCT chaperonin folding complex > subunit delta (CCT4) (3); Cytoskeleton organisation > actin and tubulin folding > CCT chaperonin folding complex > subunit epsilon (CCT5) (5); Cytoskeleton organisation > actin and tubulin folding > CCT chaperonin folding complex > subunit zeta (CCT6) (3); Cytoskeleton organisation > actin and tubulin folding > CCT chaperonin folding complex > subunit eta (CCT7) (4); Cytoskeleton organisation > actin and tubulin folding > CCT chaperonin folding complex > subunit theta (CCT8) (1)

Cytoskeleton organisation > actin and tubulin folding > CCT chaperonin folding complex > subunit alpha (CCT1) (4):
- GWHGAORA017125
- GWHGAORA053367
- GWHGAORA062572
- GWHGAORA021936

Cytoskeleton organisation > actin and tubulin folding > CCT chaperonin folding complex > subunit beta (CCT2) (2):
- GWHGAORA033173
- GWHGAORA041793

Cytoskeleton organisation > actin and tubulin folding > CCT chaperonin folding complex > subunit gamma (CCT3) (2):
GWHGAORA024549, GWHGAORA059894

Cytoskeleton organisation > actin and tubulin folding > CCT chaperonin folding complex > subunit delta (CCT4) (3):
- GWHGAORA025958
- GWHGAORA025990
- GWHGAORA054139

Cytoskeleton organisation > actin and tubulin folding > CCT chaperonin folding complex > subunit epsilon (CCT5) (5):
- GWHGAORA009686
- GWHGAORA056781
- GWHGAORA009630
- GWHGAORA009685
- GWHGAORA023550

Cytoskeleton organisation > actin and tubulin folding > CCT chaperonin folding complex > subunit zeta (CCT6) (3):
GWHGAORA039371, GWHGAORA004566, GWHGAORA039420

Cytoskeleton organisation > actin and tubulin folding > CCT chaperonin folding complex > subunit eta (CCT7) (4):
GWHGAORA015418, GWHGAORA029038, GWHGAORA057433, GWHGAORA058383

Cytoskeleton organisation > actin and tubulin folding > CCT chaperonin folding complex > subunit theta (CCT8) (1):
GWHGAORA001431
